Isopentenyl diphosphate biosynthesis via DXP pathway in Sinorhizobium sojae CCBAU 05684

Class: Isoprenoid biosynthesis. Proteins placed by automatic annotation (unreviewed entries).

Sub-pathway: isopentenyl diphosphate from 1-deoxy-D-xylulose 5-phosphate
Step 1 of 6: 1-deoxy-D-xylulose-5-phosphate reductoisomerase (EC 1.1.1.267). Genes: dxr (SJ05684_c30750, A0A249PGU5)
  2-C-methyl-D-erythritol 4-phosphate + NADP(+) = 1-deoxy-D-xylulose 5-phosphate + NADPH + H(+) [RHEA:13717]
Step 3 of 6: 4-(cytidine 5'-diphospho)-2-C-methyl-D-erythritol kinase (EC 2.7.1.148). Genes: ispE (SJ05684_c04420, A0A249P7L6)
  4-CDP-2-C-methyl-D-erythritol + ATP = 4-CDP-2-C-methyl-D-erythritol 2-phosphate + ADP + H(+) [RHEA:18437]
Step 4 of 6: 2-C-methyl-D-erythritol 2,4-cyclodiphosphate synthase (EC 4.6.1.12); 2-C-methyl-D-erythritol 4-phosphate cytidylyltransferase (EC 2.7.7.60). Genes: ispDF (SJ05684_c13010, A0A249PA80)
  4-CDP-2-C-methyl-D-erythritol 2-phosphate = 2-C-methyl-D-erythritol 2,4-cyclic diphosphate + CMP [RHEA:23864]
  2-C-methyl-D-erythritol 4-phosphate + CTP + H(+) = 4-CDP-2-C-methyl-D-erythritol + diphosphate [RHEA:13429]
Step 5 of 6: (E)-4-hydroxy-3-methylbut-2-enyl-diphosphate synthase (flavodoxin) (EC 1.17.7.3). Genes: ispG (SJ05684_c33000, A0A249PG51)
  (2E)-4-hydroxy-3-methylbut-2-enyl diphosphate + oxidized [flavodoxin] + H2O + 2 H(+) = 2-C-methyl-D-erythritol 2,4-cyclic diphosphate + reduced [flavodoxin] [RHEA:43604]
Step 6 of 6: 4-hydroxy-3-methylbut-2-enyl diphosphate reductase (EC 1.17.7.4). Genes: ispH (SJ05684_c05180, A0A249P8J3)
  isopentenyl diphosphate + 2 oxidized [2Fe-2S]-[ferredoxin] + H2O = (2E)-4-hydroxy-3-methylbut-2-enyl diphosphate + 2 reduced [2Fe-2S]-[ferredoxin] + 2 H(+) [RHEA:24488]
  dimethylallyl diphosphate + 2 oxidized [2Fe-2S]-[ferredoxin] + H2O = (2E)-4-hydroxy-3-methylbut-2-enyl diphosphate + 2 reduced [2Fe-2S]-[ferredoxin] + 2 H(+) [RHEA:24825]
